Various types of N-glycan biosynthesis - Manis javanica (Malayan pangolin)
KEGG pathway mjv00513
Organism: Manis javanica (Malayan pangolin) (Eukaryotes > Animals > Mammals > Pholidota)
The steps and any description are KEGG's general ones. This genome's genes are matched to them by orthology.
Class: Metabolism > Glycan biosynthesis and metabolism

Reactions
- (Glc)3 (GlcNAc)2 (Man)9 (PP-Dol)1 + Protein asparagine => Dolichyl diphosphate + (Glc)3 (GlcNAc)2 (Man)9 (Asn)1. Protein asparagine + G00008 <=> Dolichyl diphosphate + G00009 (R05976, EC 2.4.99.18). Catalysed by dolichyl-diphosphooligosaccharide---protein glycosyltransferase subunit 4: OST4 (108391209); dolichyl-diphosphooligosaccharide---protein glycosyltransferase: STT3B (108394185), STT3A (108401037); dolichyl-diphosphooligosaccharide---protein glycosyltransferase subunit 1 (ribophorin I): RPN1 (108390835); dolichyl-diphosphooligosaccharide---protein glycosyltransferase subunit 2 (ribophorin II): RPN2 (108401590); dolichyl-diphosphooligosaccharide---protein glycosyltransferase subunit DAD1/OST2: DAD1 (108407836); dolichyl-diphosphooligosaccharide---protein glycosyltransferase subunit DDOST/WBP1: DDOST (108398639); dolichyl-diphosphooligosaccharide---protein glycosyltransferase subunit MAGT1/TUSC3: MAGT1 (108384596), TUSC3 (108386348); oligosaccharyltransferase complex subunit OSTC: OSTC (108397376); transmembrane protein 258: TMEM258 (108392393); dolichyl-diphosphooligosaccharide--protein glycosyltransferase subunit KCP2: KRTCAP2 (108407269).
- (GlcNAc)2 (Man)9 (Asn)1 => (GlcNAc)2 (Man)8 (Asn)1. H2O + G00011 <=> D-Mannose + G10694 (R06722, EC 3.2.1.209). Catalysed by endoplasmic reticulum Man9GlcNAc2 1,2-alpha-mannosidase: MAN1B1 (108406826).
- (GlcNAc)2 (Man)8 (Asn)1 => (GlcNAc)2 (Man)5 (Asn)1. G10694 + 3 H2O <=> G00012 + 3 D-Mannose (R12479, EC 3.2.1.113). Catalysed by mannosyl-oligosaccharide alpha-1,2-mannosidase: MAN1C1 (108398774), MAN1A2 (108401964), MAN1A1 (108404531).
- (GlcNAc)2 (Man)5 (Asn)1 => (GlcNAc)3 (Man)5 (Asn)1. UDP-N-acetyl-D-glucosamine + G00012 <=> UDP + G00013 (R05983, EC 2.4.1.101). Catalysed by alpha-1,3-mannosyl-glycoprotein beta-1,2-N-acetylglucosaminyltransferase: MGAT1 (108390701).
- (GlcNAc)3 (Man)5 (Asn)1 => (GlcNAc)3 (Man)3 (Asn)1. G00013 + 2 H2O <=> G00014 + 2 alpha-D-Mannose (R05984, EC 3.2.1.114). Catalysed by alpha-mannosidase II: MAN2A2 (108385796), MAN2A1 (108407113).
- (GlcNAc)3 (Man)3 (Asn)1 => (GlcNAc)4 (Man)3 (Asn)1. UDP-N-acetyl-D-glucosamine + G00014 <=> UDP + G00015 (R05985, EC 2.4.1.143). Catalysed by alpha-1,6-mannosyl-glycoprotein beta-1,2-N-acetylglucosaminyltransferase: MGAT2 (108406359).
- (GlcNAc)4 (Man)3 (Asn)1 => Core fucose. GDP-L-fucose + G00015 <=> GDP + Core fucose (R05988, EC 2.4.1.68). Catalysed by glycoprotein 6-alpha-L-fucosyltransferase: FUT8 (108399945).
- Core fucose => (Gal)2 (GlcNAc)4 (LFuc)1 (Man)3 (Asn)1. 2 UDP-D-galactose + Core fucose <=> 2 UDP + G00017 (R05989, EC 2.4.1.38). Catalysed by beta-1,4-galactosyltransferase 1: B4GALT1 (108404111); beta-1,4-galactosyltransferase 2: B4GALT2 (108404461), 118969093; beta-1,4-galactosyltransferase 3: 108385572, B4GALT3 (108394555).
- (GlcNAc)3 (Man)3 (Asn)1 => (GlcNAc)3 (LFuc)1 (Man)3 (Asn)1. GDP-L-fucose + G00014 <=> GDP + G10770 (R09319, EC 2.4.1.68). Catalysed by glycoprotein 6-alpha-L-fucosyltransferase: FUT8.
- (Gal)1 (GlcNAc)3 (LFuc)1 (Man)3 (Asn)1 => (Gal)1 (GlcNAc)2 (LFuc)1 (Man)3 (Asn)1. G13057 + H2O <=> N-Acetyl-D-glucosamine + G13058 (R09323, EC 3.2.1.52). Catalysed by hexosaminidase: HEXD (108409651).
- UDP-N-acetyl-D-glucosamine + N-Acetyl-D-glucosaminyldiphosphodolichol <=> UDP + N,N'-Chitobiosyldiphosphodolichol (R05970, EC 2.4.1.141). Catalysed by beta-1,4-N-acetylglucosaminyltransferase: ALG13 (108396645); beta-1,4-N-acetylglucosaminyltransferase: ALG14 (108393909).
- GDP-D-mannose + N,N'-Chitobiosyldiphosphodolichol <=> GDP + G00003 (R05972, EC 2.4.1.142). Catalysed by beta-1,4-mannosyltransferase: ALG1 (108406665).
- GDP-D-mannose + G00003 <=> GDP + G00004 (R05973, EC 2.4.1.132). Catalysed by alpha-1,3/alpha-1,6-mannosyltransferase: ALG2 (108394149).
- UDP-N-acetyl-D-glucosamine + G00015 <=> UDP + G00020 (R05987, EC 2.4.1.145). Catalysed by alpha-1,3-mannosylglycoprotein beta-1,4-N-acetylglucosaminyltransferase A/B: MGAT4B (108401195), MGAT4D (108407165), MGAT4A (108408658).
- G00005 + GDP-D-mannose <=> G10526 + GDP (R06127, EC 2.4.1.131). Catalysed by alpha-1,2-mannosyltransferase: ALG11 (108383662).
- G10526 + GDP-D-mannose <=> G00006 + GDP (R06128, EC 2.4.1.131). Catalysed by alpha-1,2-mannosyltransferase: ALG11.
- GDP-D-mannose + G00004 <=> GDP + G00005 (R06238, EC 2.4.1.257). Catalysed by alpha-1,3/alpha-1,6-mannosyltransferase: ALG2.
- Dolichyl phosphate D-mannose + G00006 <=> Dolichyl phosphate + G10595 (R06258, EC 2.4.1.258). Catalysed by alpha-1,3-mannosyltransferase: ALG3 (108395266).
- Dolichyl phosphate D-mannose + G10596 <=> Dolichyl phosphate + G10597 (R06260, EC 2.4.1.260). Catalysed by alpha-1,6-mannosyltransferase: ALG12 (108401703).
- Dolichyl phosphate D-mannose + G10597 <=> Dolichyl phosphate + G00007 (R06261, EC 2.4.1.261). Catalysed by alpha-1,2-mannosyltransferase: ALG9 (108409554).

Interactions and regulation (reference wiring, genes placed by orthology)
- MAN1B1 is linked to MAN1C1/MAN1A2/MAN1A1 (relation type not given).
- MAN1C1/MAN1A2/MAN1A1 is linked to MGAT1 (relation type not given).
- MGAT1 is linked to MAN2A2/MAN2A1 (relation type not given).
- MAN2A2/MAN2A1 is linked to MGAT2 (relation type not given).

Other genes on the map
- ST3GAL3 (108404460): CMP-N-acetylneuraminate-beta-1,4-galactoside alpha-2,3-sialyltransferase isoform X3 [K00781; EC 2.4.3.6]
- B4GALNT3 (108386186): beta-1,4-N-acetylgalactosaminyltransferase 3 [K09656; EC 2.4.1.244]
- B4GALNT4 (108401884): N-acetyl-beta-glucosaminyl-glycoprotein 4-beta-N-acetylgalactosaminyltransferase 1 isoform X1 [K09657; EC 2.4.1.244]
- CHST8 (108394200): carbohydrate 4-sulfotransferase 8 [K09672; EC 2.8.2.-]
- CHST9 (108391570): carbohydrate 4-sulfotransferase 9 [K09673; EC 2.8.2.-]
- HEXB (108389217): beta-hexosaminidase subunit beta isoform X2 [K12373; EC 3.2.1.52]
- HEXA (108396906): beta-hexosaminidase subunit alpha isoform X1 [K12373; EC 3.2.1.52]
- MGAT4C (108404809): alpha-1,3-mannosyl-glycoprotein 4-beta-N-acetylglucosaminyltransferase C [K13748; EC 2.4.1.201, 2.4.1.145]

Modules complete in this genome
- N-glycosylation by oligosaccharyltransferase (M00072)
